Sulfate assimilation in Penicillium vulpinum

Class: Sulfur metabolism. Proteins placed by automatic annotation (unreviewed entries).

Member: adenylyl-sulfate kinase (EC 2.7.1.25); sulfate adenylyltransferase (EC 2.7.7.4). Genes: MET3 (PENVUL_c006G08795, A0A1V6S771)
  adenosine 5'-phosphosulfate + ATP = 3'-phosphoadenylyl sulfate + ADP + H(+) [RHEA:24152]
  sulfate + ATP + H(+) = adenosine 5'-phosphosulfate + diphosphate [RHEA:18133]
